AGORA2 Faecalitalea cylindroides ATCC 27803: Glycine, serine, alanine, and threonine metabolism
Organism: Faecalitalea cylindroides ATCC 27803
13 reactions and 13 genes.

reaction | equation | compartment | EC | gene rule | PMID
ASPKi: aspartate kinase, irreversible | L-aspartate + ATP -> 4-Phospho-L-aspartate + ADP | cytosol | - | HMPREF0367_RS07620 | -
ASAD: aspartate-semialdehyde dehydrogenase | L-Aspartate 4-semialdehyde + NADP+ + phosphate <-> 4-Phospho-L-aspartate + H+ + NADPH | cytosol | 1.2.1.11 | HMPREF0367_RS07625 | -
CHOLD: choline dehydrogenase | Choline + NAD+ -> betaine aldehyde + H+ + NADH | cytosol | 1.1.1.-, 1.1.1.1 | HMPREF0367_RS05660 or HMPREF0367_RS08240 | -
GHMT2r: Glycine Hydroxymethyltransferase, Reversible | L-serine + 5,6,7,8-Tetrahydrofolate <-> Glycine + H2O + 5,10-Methylenetetrahydrofolate | cytosol | 2.1.2.1 | HMPREF0367_RS08655 | -
HSDx: homoserine dehydrogenase (NADH) | L-homoserine + NAD+ <-> L-Aspartate 4-semialdehyde + H+ + NADH | cytosol | 1.1.1.3 | HMPREF0367_RS07615 | -
HSDy: homoserine dehydrogenase (NADPH) | L-homoserine + NADP+ <-> L-Aspartate 4-semialdehyde + H+ + NADPH | cytosol | 1.1.1.3 | HMPREF0367_RS07615 | -
HSK: homoserine kinase | ATP + L-homoserine -> ADP + H+ + O-phosphonato-L-homoserine(2-) | cytosol | 2.7.1.39 | HMPREF0367_RS07605 | -
THRS: Threonine Synthase | H2O + O-phosphonato-L-homoserine(2-) -> phosphate + L-threonine | cytosol | 4.2.3.1 | HMPREF0367_RS07610 | -
THRAi: Threonine aldolase | L-threonine -> Acetaldehyde + Glycine | cytosol | - | HMPREF0367_RS00245 | -
THRD_L: L-Threonine Deaminase | L-threonine -> 2-Oxobutanoate + Ammonium | cytosol | 4.3.1.19 | HMPREF0367_RS09190 | -
PGCDr: 3-Phospho-D-glycerateNAD+ 2-oxidoreductase | 3-Phospho-D-glycerate + NAD+ <-> 3-phosphonatooxypyruvate(3-) + H+ + NADH | cytosol | 1.1.1.95 | HMPREF0367_RS03350 or HMPREF0367_RS06010 | -
PSERT: Phosphoserine Transaminase | 3-phosphonatooxypyruvate(3-) + L-glutamate -> 2-Oxoglutarate + O-Phospho-L-serine | cytosol | 2.6.1.52 | HMPREF0367_RS03355 | -
THRA2i: L-allo-Threonine Aldolase | L-Allo-threonine -> Acetaldehyde + Glycine | cytosol | - | HMPREF0367_RS00245 | -